Organism: Sulfurifustis variabilis. Proteins placed by automatic annotation (unreviewed entries).

Sub-pathway: AMP from ADP
Step 1 of 1: adenylate kinase (EC 2.7.4.3). Genes: adk (SVA_0378, A0A1B4V0I2), adk (SVA_0975, A0A1B4V825)
  AMP + ATP = 2 ADP [RHEA:12973]

Pathway: AMP biosynthesis via salvage pathway (purine metabolism) in Sulfurifustis variabilis.
